Pathway: Starch and sucrose metabolism - Aeoliella fuhlenseeensis SH292
KEGG pathway aek00500
Organism: Aeoliella fuhlenseeensis SH292
The steps and any description are KEGG's general ones. This genome's genes are matched to them by orthology.
Only part of this genome's gene assignments is listed here.
Class: Metabolism > Carbohydrate metabolism

Reactions
  Starch => D-Glucose 1-phosphate. Starch + Orthophosphate <=> Amylose + D-Glucose 1-phosphate (R02111, EC 2.4.1.1). Catalysed by 4-alpha-glucanotransferase: SH292x_000476.
  Maltose => D-Glucose + Amylose. Amylose + n D-Glucose <=> n Maltose (R05196, EC 2.4.1.25). Catalysed by 4-alpha-glucanotransferase: SH292x_000476.
